Pathway: RNA degradation - Cryptococcus tetragattii
KEGG pathway cteg03018
Organism: Cryptococcus tetragattii (Eukaryotes > Fungi > Basidiomycetes > Tremellomycetes)
Projected from a reference pathway through KEGG orthologs, so not all of it need apply to this organism.
Class: Genetic Information Processing > Folding, sorting and degradation

## Interactions and regulation (reference wiring, genes placed by orthology)
- Key: -> activation, -| inhibition, => induced expression, =| repressed expression, --- binding, -+- dissociation, ..> indirect effect, -/- lost interaction, ... state change.
- I308_104645 -> I308_100244

## Genes
- I308_100744 (91987602): 6-phosphofructokinase 1 [K00850; EC 2.7.1.11]
- I308_102367 (91989224): (RefSeq) enolase [K01689; EC 4.2.1.11]
- I308_105227 (91992083): non-canonical poly(A) RNA polymerase PAPD5/7 [K03514; EC 2.7.7.19]
- I308_101871 (91988729): exosome complex component RRP45 [K03678]
- I308_102889 (91989745): exosome complex component RRP4 [K03679]
- I308_100271 (91987129): (RefSeq) chaperone DnaK [K04043]
- I308_101439 (91988297): (RefSeq) heat shock protein 60, mitochondrial [K04077; EC 5.6.1.7]
- I308_100349 (91987207): exosome complex component CSL4 [K07573]
- I308_101387 (91988245): CCR4-NOT transcription complex subunit 4 [K10643; EC 2.3.2.27]
- I308_105459 (91992314): exosome complex component RRP41 [K11600]
- I308_105501 (91992356): PAB-dependent poly(A)-specific ribonuclease subunit 2 [K12571; EC 3.1.13.4]
- I308_103630 (91990486): CCR4-NOT transcription complex subunit 3 [K12580]
- I308_100244 (91987102): CCR4-NOT transcription complex subunit 7/8 [K12581]
- I308_106421 (91993276): m7GpppX diphosphatase [K12584; EC 3.6.1.59]
- I308_106586 (91993441): exosome complex exonuclease DIS3/RRP44 [K12585; EC 3.1.13.-]
- I308_100875 (91987733): exosome complex component RRP43 [K12586]
- I308_105614 (91992469): exosome complex component MTR3 [K12587]
- I308_103839 (91990695): exosome complex component RRP42 [K12589]
- I308_105497 (91992352): exosome complex component RRP46 [K12590]
- I308_102078 (91988936): exosome complex exonuclease RRP6 [K12591; EC 3.1.13.-]
- I308_102786 (91989642): exosome complex protein LRP1 [K12592]
- I308_105480 (91992335): ATP-dependent RNA helicase DOB1 [K12598; EC 5.6.2.6]
- I308_104958 (91991814): antiviral helicase SKI2 [K12599; EC 5.6.2.6]
- I308_100354 (91987212): superkiller protein 3 [K12600]
- I308_106591 (91993446): WD repeat-containing protein 61 [K12602]
- I308_104109 (91990965): CCR4-NOT transcription complex subunit 6 [K12603; EC 3.1.13.4]
- I308_102234 (91989092): CCR4-NOT transcription complex subunit 1 [K12604]
- I308_102017 (91988875): CCR4-NOT transcription complex subunit 2 [K12605]
- I308_101895 (91988753): CCR4-NOT transcription complex subunit 9 [K12606]
- I308_103042 (91989898): CCR4-NOT complex subunit CAF16 [K12608]
- I308_100950 (91987808): CCR4-NOT transcriptional complex subunit CAF120 [K12609]
- I308_105029 (91991885): mRNA-decapping enzyme subunit 2 [K12613; EC 3.6.1.62]
- I308_101719 (91988577): ATP-dependent RNA helicase DDX6/DHH1 [K12614; EC 5.6.2.7]
- I308_101070 (91987928): DNA topoisomerase 2-associated protein PAT1 [K12617]
- I308_103159 (91990015): 5'-3' exoribonuclease 1 [K12618; EC 3.1.13.-]
- I308_103826 (91990682): 5'-3' exoribonuclease 2 [K12619; EC 3.1.13.-]
- I308_100048 (91986906): U6 snRNA-associated Sm-like protein LSm1 [K12620]
- I308_101846 (91988704): U6 snRNA-associated Sm-like protein LSm2 [K12621]
- I308_100945 (91987803): U6 snRNA-associated Sm-like protein LSm3 [K12622]
- I308_102200 (91989058): U6 snRNA-associated Sm-like protein LSm4 [K12623]
- I308_102994 (91989850): U6 snRNA-associated Sm-like protein LSm5 [K12624]
- I308_106351 (91993206): U6 snRNA-associated Sm-like protein LSm6 [K12625]
- I308_106614 (91993469): U6 snRNA-associated Sm-like protein LSm7 [K12626]
- I308_101142 (91988000): U6 snRNA-associated Sm-like protein LSm8 [K12627]
- I308_104645 (91991501): polyadenylate-binding protein [K13126]
